Organism: Indicator maculatus. Proteins placed by automatic annotation (unreviewed entries).

Member: aminocarboxymuconate-semialdehyde decarboxylase (EC 4.1.1.45). Genes: Acmsd (INDMAC_R05165, A0A7L1GV53)
  (2Z,4Z)-2-amino-3-carboxymuconate 6-semialdehyde + H(+) = 2-aminomuconate 6-semialdehyde + CO2 [RHEA:16557]

Pathway: quinolate metabolism (secondary metabolite metabolism) in Indicator maculatus.
